Organism: Lactuca sativa
Source: MapMan bin assignment (PLAZA 5.0)

Genes assigned to this bin (9):
Lsat_1_v5_gn_5_152101, Lsat_1_v5_gn_4_132541, Lsat_1_v5_gn_5_157381, Lsat_1_v5_gn_2_77500, Lsat_1_v5_gn_0_36661, Lsat_1_v5_gn_4_132740, Lsat_1_v5_gn_8_135900, Lsat_1_v5_gn_4_132521, Lsat_1_v5_gn_4_66660

MapMan bin: Cell wall organisation > hemicellulose > heteromannan > modification and degradation > endo-beta-1,4-mannanase
Identifier: 21.2.3.2.2
Parent bin: Cell wall organisation > hemicellulose > heteromannan > modification and degradation
